Pyridoxal 5'-phosphate salvage in Hymenobacter oligotrophus

Class: Cofactor metabolism. Proteins placed by automatic annotation (unreviewed entries).

Sub-pathway: pyridoxal 5'-phosphate from pyridoxine 5'-phosphate
Step 1 of 1: pyridoxal 5'-phosphate synthase (EC 1.4.3.5). Genes: pdxH (D3Y59_04265, A0A3B7QXR2)
  pyridoxine 5'-phosphate + O2 = pyridoxal 5'-phosphate + H2O2 [RHEA:15149]
  pyridoxamine 5'-phosphate + O2 + H2O = pyridoxal 5'-phosphate + H2O2 + NH4(+) [RHEA:15817]
